Glycine biosynthesis in Mangrovibacter plantisponsor

Class: Amino-acid biosynthesis. Proteins placed by automatic annotation (unreviewed entries).

Sub-pathway: glycine from L-serine
Step 1 of 1: glycine hydroxymethyltransferase (EC 2.1.2.1). Genes: glyA (DES37_10538, A0A317Q2M3), glyA (DES37_101215, A0A317Q8F9)
  (6R)-5,10-methylene-5,6,7,8-tetrahydrofolate + glycine + H2O = (6S)-5,6,7,8-tetrahydrofolate + L-serine [RHEA:15481]
